Sulfur relay system - Sutterella wadsworthensis
KEGG pathway sws04122
Organism: Sutterella wadsworthensis (Prokaryotes > Bacteria > Betaproteobacteria > Sutterella)
Genes are placed on KEGG's reference pathway by orthology. The organism may not use every step.
Class: Genetic Information Processing > Folding, sorting and degradation

Ubiquitin and ubiquitin-like proteins (Ubls) are signalling messengers that control many cellular functions, such as cell proliferation, apoptosis, and DNA repair. It is suggested that Ub-protein modification evolved from prokaryotic sulfurtransfer systems. Molybdenum cofactor (Moco) and thiamin are sulfur-containing cofactors whose biosynthesis includes a key sulfur transfer step that uses unique sulfur carrier proteins, MoaD and ThiS. Ubiquitin, MoaD, and ThiS are all structurally related proteins whose C-termini are activated through adenylation by homologous E1-like enzymes. s2T biosynthesis may share similar chemistry with Moco and thiamin synthesis. In Saccharomyces cerevisiae, Urm1 and Uba4 function as part of a ubl protein conjugation system, though they have sequence homology to bacterial sulfur-transfer enzymes and the ability to function in sulfur transfer.

Interactions and regulation (reference wiring, genes placed by orthology):
* Key: -> activation, -| inhibition, => induced expression, =| repressed expression, --- binding, -+- dissociation, ..> indirect effect, -/- lost interaction, ... state change.
* I6J16_00060 [iscS] -> I6J16_01145 [TST]
* I6J16_00060 [iscS] -> I6J16_01925 [tusA]
* moaD --- I6J16_11000 [moeB]
* moaD -> moaE
* I6J16_00060 [iscS] -> I6J16_11000 [moeB]

Genes:
* I6J16_00060: IscS subfamily cysteine desulfurase [K04487; EC 2.8.1.7]
* I6J16_01145: sulfurtransferase [K01011; EC 2.8.1.1, 2.8.1.2]
* I6J16_01925: sulfurtransferase TusA family protein [K04085; EC 2.8.1.-]
* mnmA (I6J16_11665): tRNA 2-thiouridine(34) synthase MnmA [K00566; EC 2.8.1.13]
* moaE (I6J16_00810): molybdopterin synthase catalytic subunit MoaE [K03635; EC 2.8.1.12]
* moaA (I6J16_00860): GTP 3',8-cyclase MoaA [K03639; EC 4.1.99.22]
* moaD (I6J16_00805): molybdopterin converting factor subunit 1 [K03636]
* I6J16_11000: HesA/MoeB/ThiF family protein [K21029; EC 2.7.7.80]
* moaC (I6J16_11560): cyclic pyranopterin monophosphate synthase MoaC [K03637; EC 4.6.1.17]
